Path2Models BMID000000142047: Toluene degradation
Organism: Candida albicans (strain SC5314 / ATCC MYA-2876)
1 reaction and 1 gene.
The model assigns no subsystems; reactions are grouped by the KEGG pathway of their KEGG reaction, so a group may be only a fragment of its pathway. Arrows are two-way because the pipeline did not curate directions.

reaction | equation | compartment | EC | gene rule | PMID
R07663 | dioxygen + toluene-4-sulfonate <=> sulfate + 4-methylphenol | intracellular | 1.14.13.- | CaO19_3711 | -